A KEGG organism pathway
Organism: Metapseudomonas furukawaii (Prokaryotes > Bacteria > other Gammaproteobacteria > Metapseudomonas)
Projected from a reference pathway through KEGG orthologs, so not all of it need apply to this organism.

[Reactions]
- di-trans,poly-cis-Undecaprenyl diphosphate => di-trans,poly-cis-Undecaprenyl phosphate. di-trans,poly-cis-Undecaprenyl diphosphate + H2O <=> di-trans,poly-cis-Undecaprenyl phosphate + Orthophosphate (R05627, EC 3.6.1.27). Catalysed by undecaprenyl-diphosphatase: KF707C_21320.
- UDP-N-acetyl-alpha-D-glucosamine => UDP-2-acetamido-4-dehydro-2,6-dideoxyglucose. UDP-N-acetyl-alpha-D-glucosamine <=> UDP-2-acetamido-4-dehydro-2,6-dideoxyglucose + H2O (R10266, EC 4.2.1.135). Catalysed by UDP-N-acetylglucosamine 4,6-dehydratase: KF707C_17370, KF707C_35800.

Name of this pathway: Teichoic acid biosynthesis - Metapseudomonas furukawaii
KEGG pathway pfuw00552
Class: Metabolism > Glycan biosynthesis and metabolism
